Organism: Rhodothermaceae bacterium RA, genome GCA_001518995.2 (Other_Bacteria); 11 of 12 orthologous groups of one pathway present.

- MenF, Isochorismate synthase (COG1169; EC 5.4.4.2): AWN76_007295 (ARA92981.1, 472 aa)
  chorismate = isochorismate
- MenD, 2-succinyl-5-enolpyruvyl-6-hydroxy-3-cyclohexene-1-carboxylate synthase (COG1165; EC 2.2.1.9): AWN76_007290 (ARA92980.1, 588 aa)
  isochorismate + 2-oxoglutarate + H(+) = 5-enolpyruvoyl-6-hydroxy-2-succinyl-cyclohex-3-ene-1-carboxylate + CO2
- MenH, 2-succinyl-6-hydroxy-2,4-cyclohexadiene-1-carboxylate synthase (COG0596; EC 4.2.99.20): AWN76_000050 (ARA91715.1, 277 aa), AWN76_000905 (ARA91866.1, 338 aa), AWN76_004500 (ARA95016.1, 263 aa), AWN76_007165 (ARA92961.1, 271 aa), AWN76_007285 (ARA92979.1, 282 aa), AWN76_009440 (ARA93357.1, 275 aa), AWN76_016370 (ARA94576.1, 259 aa)
  5-enolpyruvoyl-6-hydroxy-2-succinyl-cyclohex-3-ene-1-carboxylate = (1R,6R)-6-hydroxy-2-succinyl-cyclohexa-2,4-diene-1-carboxylate + pyruvate
- MenC, O-succinylbenzoate synthase (COG1441; EC 4.2.1.113): AWN76_007270 (ARA92977.1, 357 aa)
  (1R,6R)-6-hydroxy-2-succinyl-cyclohexa-2,4-diene-1-carboxylate = 2-succinylbenzoate + H2O
- MenE/FadK, O-succinylbenzoic acid-CoA ligase (COG0318; EC 6.2.1.26): AWN76_008415 (ARA93180.1, 523 aa), AWN76_009625 (ARA93389.1, 1126 aa)
  2-succinylbenzoate + ATP + CoA = 2-succinylbenzoyl-CoA + AMP + diphosphate
- MenB, 1,4-dihydroxy-2-naphthoyl-CoA synthase (COG0447; EC 4.1.3.36): AWN76_007280 (ARA92978.1, 298 aa)
  2-succinylbenzoyl-CoA + H(+) = 1,4-dihydroxy-2-naphthoyl-CoA + H2O
- FadM, 1,4-dihydroxy-2-naphthoyl-CoA hydrolase (COG0824; EC 3.1.2.28): AWN76_010490 (ARA93543.1, 140 aa), AWN76_015160 (ARA94356.1, 136 aa)
  1,4-dihydroxy-2-naphthoyl-CoA + H2O = 1,4-dihydroxy-2-naphthoate + CoA + H(+)
- MenA, 1,4-dihydroxy-2-naphthoate polyprenyltransferase (COG1575; EC 2.5.1.74): AWN76_007275 (ARA95060.1, 285 aa)
  an all-trans-polyprenyl diphosphate + 1,4-dihydroxy-2-naphthoate + H(+) = a 2-demethylmenaquinol + CO2 + diphosphate
- MqnA, Chorismate dehydratase (COG1427; EC 4.2.1.151): AWN76_000130 (ARA91727.1, 268 aa)
  chorismate = 3-[(1-carboxyvinyl)-oxy]benzoate + H2O
- Add, 6-amino-6-deoxyfutalosine deaminase (COG1816; EC 3.5.4.40): AWN76_009530 (ARA93371.1, 356 aa)
  6-amino-6-deoxyfutalosine + H2O + H(+) = futalosine + NH4(+)
- MtnN, Futalosine hydrolase (COG0775; EC 3.2.2.26): AWN76_010350 (ARA93517.1, 204 aa)
  futalosine + H2O = dehypoxanthine futalosine + hypoxanthine
Not found in this genome: MqnD (COG2107)

Pathway or system: Menaquinone biosynthesis.
